EMBL GEMs Novosphingobium tardaugens NBRC 16725: Reactions with no subsystem
Organism: Novosphingobium tardaugens NBRC 16725
18 reactions and 11 genes.

reaction | equation | compartment | EC | gene rule | PMID
4 carboxymuconolactone decarboxylase | 4-Carboxymuconolactone → CO2 + H+ + 5-Oxo-4,5-dihydrofuran-2-acetate | cytosol | 4.1.1.44 | WP_021691081.1 | -
3 hydroxyacyl CoA dehydratase  3 hydroxydodecanoyl CoA | (S)-3-Hydroxydodecanoyl-CoA ⇌ H2O + Trans Dodec 2 enoyl CoA | cytosol | - | WP_021690940.1 | -
Glutaredoxin reductase | Glutaredoxin (oxidized) + 2 Reduced glutathione → Glutaredoxin (reduced) + Oxidized glutathione | cytosol | 1.8.4.2 | WP_021688830.1 or WP_040714684.1 | -
SCYSSL | 2 Reduced glutathione + S-Sulfo-L-cysteine ⇌ L-Cysteine + Oxidized glutathione + H+ + Sulfite | cytosol | - | - | -
Biomass reaction | 0.000215957 10-Formyltetrahydrofolate + 0.497466 L-Alanine + 0.000215957 S-Adenosyl-L-methionine + 0.286451 L-Arginine + 0.233442 L-Asparagine + 0.233442 L-Aspartate + 52.4155 ATP + 0.00504062 Calcium + 0.00504062 Chloride + 0.000557809 CoA + 9.68419e-05 Co2+ + 0.129292 CTP + 0.000686609 Cu2+ + 0.0886878 L-Cysteine + 0.0253397 DATP + 0.0261638 DCTP + 0.0261638 DGTP + 0.0253397 DTTP + 0.000215957 FAD + 0.00650293 Fe2+ + 0.00756142 Fe3+ + 0.254849 L-Glutamine + 0.254849 L-Glutamate + 0.59329 Glycine + 0.208303 GTP + 47.0666 H2O + 0.0917461 L-Histidine + 0.281354 L-Isoleucine + 0.189029 Potassium + 0.436303 L-Leucine + 0.332324 L-Lysine + 0.148832 L-Methionine + 0.00840103 Magnesium + 0.000215957 5,10-Methylenetetrahydrofolate + 0.000669178 Mn2+ + 9.68419e-05 Menaquinol 8 + 0.00177318 NAD+ + 0.000432883 NADP+ + 0.179414 L-Phenylalanine + 0.214074 L-Proline + 0.000215957 Pyridoxal 5'-phosphate + 0.000215957 Riboflavin + 0.208977 L-Serine + 0.004201 Sulfate + 0.000215957 5,6,7,8-Tetrahydrofolate + 0.000215957 Thiamine diphosphate + 0.245675 L-Threonine + 0.0550478 L-Tryptophan + 0.133541 L-Tyrosine + 0.0968419 Undecaprenyl-diphospho-N-acetylmuramoyl-(N-acetylglucosamine)-L-ala-D-glu-meso-2,6-diaminopimeloyl-D-ala-D-ala + 0.139553 UTP + 0.409798 L-Valine + 0.000330231 Zinc → 52.2462 ADP + 52.2462 H+ + 52.242 Phosphate + 0.749462 Diphosphate | cytosol | - | - | -
3 hydroxyacyl CoA dehydrogenase  acetoacetyl CoA | Acetoacetyl-CoA + H+ + NADH ⇌ NAD+ + S 3 Hydroxybutyryl CoA | cytosol | - | WP_021690032.1 | -
3 hydroxyacyl CoA dehydratase  3 hydroxybutanoyl CoA | S 3 Hydroxybutyryl CoA ⇌ Crotonoyl-CoA + H2O | cytosol | - | WP_021690940.1 | -
IMP cyclohydrolase | 5-Formamido-1-(5-phospho-D-ribosyl)imidazole-4-carboxamide → H2O + IMP | cytosol | 3.5.4.10 | WP_021689684.1 | -
3-ketoacyl-CoA thiolase | 3-Oxohexanoyl-CoA + CoA → Acetyl-CoA + Butanoyl-CoA | cytosol | 2.3.1.9 | WP_021688811.1 or WP_021688872.1 | -
Hydroxymethylglutaryl CoA synthase (ir) | Acetoacetyl-CoA + Acetyl-CoA + H2O → CoA + H+ + Hydroxymethylglutaryl CoA | cytosol | 2.3.3.10 | - | -
3-ketoacyl-CoA thiolase | 3-Oxooctanoyl-CoA + CoA → Acetyl-CoA + Hexanoyl-CoA (n-C6:0CoA) | cytosol | 2.3.1.9 | WP_021688811.1 | -
3-ketoacyl-CoA thiolase | 3-Oxodecanoyl-CoA + CoA → Acetyl-CoA + Octanoyl-CoA (n-C8:0CoA) | cytosol | 2.3.1.9 | WP_021688811.1 | -
3-ketoacyl-CoA thiolase | 3-Oxododecanoyl-CoA + CoA → Acetyl-CoA + Decanoyl-CoA (n-C10:0CoA) | cytosol | 2.3.1.9 | WP_021688811.1 | -
3-ketoacyl-CoA thiolase | 3-Oxotetradecanoyl-CoA + CoA → Acetyl-CoA + Dodecanoyl-CoA (n-C12:0CoA) | cytosol | 2.3.1.9 | WP_021688811.1 | -
3-ketoacyl-CoA thiolase | 3-Oxohexadecanoyl-CoA + CoA → Acetyl-CoA + Tetradecanoyl-CoA (n-C14:0CoA) | cytosol | 2.3.1.9 | WP_021688811.1 | -
OP4ENH3 | H2O + 2-Oxopent-4-enoate → 4-Hydroxy-2-oxopentanoate | cytosol | 4.2.1.80 | WP_021688825.1 | -
HOPNTAL3 | 4-Hydroxy-2-oxopentanoate → Acetaldehyde + Pyruvate | cytosol | 4.1.3.39 | WP_021692044.1 | -
Phosphoglycerate kinase | 3-Phospho-D-glyceroyl phosphate + ADP ⇌ 3-Phospho-D-glycerate + ATP | cytosol | - | WP_021688229.1 | -

Genes: WP_021691081.1, WP_021690940.1, WP_021688830.1, WP_040714684.1, WP_021690032.1, WP_021692044.1, WP_021689684.1, WP_021688811.1, WP_021688872.1, WP_021688825.1, WP_021688229.1